Pathway: Meiosis - yeast - Kluyveromyces lactis
KEGG pathway kla04113
Organism: Kluyveromyces lactis (Eukaryotes > Fungi > Ascomycetes > Saccharomycetes)
Derived from the reference map by orthology, which does not show that the pathway is active here.
Class: Cellular Processes > Cell growth and death

Interactions and regulation (reference wiring, genes placed by orthology)
- D-Glucose is linked to the complex of KLLA0_F24750g [GPR1] + KLLA0_D10956g [GNAI] (relation type not given).
- The complex of KLLA0_F24750g [GPR1] + KLLA0_D10956g [GNAI] activates KLLA0_F15708g [adenylate cyclase].
- KLLA0_C13387g [KRAS] activates KLLA0_F15708g [adenylate cyclase].
- KLLA0_F12496g [PPP1C]/KLLA0_B01111g [PPP1C] indirectly inhibits KLLA0_F20405g [RED1] by phosphorylation.
- The complex of KLLA0_F20405g [RED1] + KLLA0_C07623g [HORMAD] indirectly activates KLLA0_C14696g [SUM1].
- The complex of KLLA0_F20405g [RED1] + KLLA0_C07623g [HORMAD] indirectly inhibits KLLA0_B07579g [SWE1] by phosphorylation.
- KLLA0_C14696g [SUM1] represses expression of KLLA0_F24420g [NDT80], KLLA0_A10571g [GIP1], KLLA0_C00979g [SPS1], KLLA0_F08679g [SPS4] and KLLA0_B08129g [SPR3].
- KLLA0_F24420g [NDT80] induces expression of KLLA0_A10571g [GIP1], KLLA0_C00979g [SPS1], KLLA0_F08679g [SPS4], KLLA0_B08129g [SPR3], KLLA0_C16445g [CLB3_4] and KLLA0_C06138g [CDC5].
- KLLA0_C06138g [CDC5] inhibits KLLA0_A02981g [REC8] by phosphorylation.
- KLLA0_C06138g [CDC5] indirectly activates KLLA0_B06622g [CDC14].
- KLLA0_B06622g [CDC14] indirectly activates KLLA0_B09790g [CDC28].
- KLLA0_B09790g [CDC28] inhibits KLLA0_E15863g [AMA1] by phosphorylation.
- KLLA0_B07579g [SWE1] inhibits KLLA0_B09790g [CDC28] by phosphorylation.
- KLLA0_F23507g [MEK1] activates KLLA0_F20405g [RED1] by phosphorylation.
- The complex of KLLA0_E19383g [DDC1] + KLLA0_C04840g [MEC3] + KLLA0_F00330g [HRAD1] binds KLLA0_C17820g [HRAD17].
- The complex of KLLA0_E19383g [DDC1] + KLLA0_C04840g [MEC3] + KLLA0_F00330g [HRAD1] activates KLLA0_C15785g [MEC1].
- KLLA0_C15785g [MEC1] activates KLLA0_F20405g [RED1], KLLA0_F01276g [CHEK1] and KLLA0_F11143g [RAD53] by phosphorylation.
- KLLA0_F11143g [RAD53] activates KLLA0_C06138g [CDC5] by phosphorylation.
- KLLA0_C17820g [HRAD17] activates KLLA0_C15785g [MEC1].
- The complex of KLLA0_D09438g [MAD2] + KLLA0_E19141g [MAD1] inhibits the complex of KLLA0_D08118g [APC1] group (KLLA0_D08118g [APC1], KLLA0_D16324g [APC2], KLLA0_E20857g [APC3], KLLA0_F19316g [APC4], KLLA0_C10010g [APC5], KLLA0_E08009g [APC6], KLLA0_A05258g [APC8], KLLA0_A00847g [APC10], KLLA0_E17711g [APC11], KLLA0_E16853g [SWM1]) + KLLA0_F10791g [CDC20].
- KLLA0_F22605g [BUB1] indirectly activates KLLA0_A07865g [SGO1].
- KLLA0_A07865g [SGO1] binds the complex of KLLA0_F08085g [PPP2R5] + KLLA0_F07689g [PPP2R1]/KLLA0_F05357g [PPP2C].
- The complex of KLLA0_F08085g [PPP2R5] + KLLA0_F07689g [PPP2R1]/KLLA0_F05357g [PPP2C] indirectly activates KLLA0_A02981g [REC8].
- The complex of KLLA0_D08118g [APC1] group + KLLA0_E15863g [AMA1] inhibits KLLA0_A09361g [SSP1] by ubiquitination.
- The complex of KLLA0_B09790g [CDC28] + KLLA0_C13057g [CLN3] activates the complex of KLLA0_C01826g [SWI6] + KLLA0_E20791g [SWI4] by phosphorylation.
- The complex of KLLA0_C01826g [SWI6] + KLLA0_E20791g [SWI4] induces expression of KLLA0_F06490g [CLN2].
- KLLA0_C00374g [MATA2] inhibits KLLA0_A02629g [RME1].
- KLLA0_A02629g [RME1] induces expression of KLLA0_F06490g [CLN2].
- KLLA0_B07205g [PKA]/KLLA0_D03190g [PKA] inhibits KLLA0_F26961g [MSN2_4] by phosphorylation.
- KLLA0_B07205g [PKA]/KLLA0_D03190g [PKA] activates KLLA0_F04840g [EFG1] by phosphorylation.
- KLLA0_D15136g [ESP1] inhibits the complex of KLLA0_A00286g [SMC3] + KLLA0_D07502g [SMC1] + KLLA0_A02981g [REC8] + KLLA0_F27797g [STAG1_2] and KLLA0_B06622g [CDC14].
- KLLA0_D15136g [ESP1] inhibits the complex of KLLA0_A00286g [SMC3] + KLLA0_D07502g [SMC1] + KLLA0_A02981g [REC8] + KLLA0_F27797g [STAG1_2].
- KLLA0_F17006g [MDS1] activates KLLA0_F20680g [UME6] by phosphorylation.
- KLLA0_F20680g [UME6] represses expression of KLLA0_F02838g [IME2].
- KLLA0_F02838g [IME2] activates KLLA0_D05797g [SIC1] and KLLA0_F24420g [NDT80] by phosphorylation.
- KLLA0_F02838g [IME2] inhibits KLLA0_C14696g [SUM1] by phosphorylation.
- KLLA0_D05797g [SIC1] inhibits the complex of KLLA0_B09790g [CDC28] + KLLA0_D15565g [CLB5_6].
- The complex of KLLA0_B09790g [CDC28] + KLLA0_D15565g [CLB5_6] activates KLLA0_C03586g [CDC6] by phosphorylation.
- KLLA0_C03586g [CDC6] binds KLLA0_B05016g [ORC1] group (KLLA0_B05016g [ORC1], KLLA0_F18590g [ORC2], KLLA0_F13002g [ORC3], KLLA0_C16984g [ORC4], KLLA0_C02607g [ORC5], KLLA0_F24112g [ORC6]).
- KLLA0_B05016g [ORC1] group binds KLLA0_D09262g [MCM5] group (KLLA0_D09262g [MCM5], KLLA0_E23189g [MCM7], KLLA0_C17512g [MCM4], KLLA0_F12584g [MCM2], KLLA0_E22243g [MCM3], KLLA0_F10087g [MCM6]).
- KLLA0_D09262g [MCM5] group binds KLLA0_E22287g [TAH11].
- KLLA0_E22287g [TAH11] binds KLLA0_C03586g [CDC6].
- KLLA0_F19822g [CDC45] binds KLLA0_D09262g [MCM5] group.
- The complex of KLLA0_C04345g [CDC7] + KLLA0_F11660g [DBF4] activates KLLA0_D09262g [MCM5] group by phosphorylation.

Genes
- KLLA0_B13948g: uncharacterized protein [K07203; EC 2.7.11.1]
- KLLA0_C13057g: uncharacterized protein [K06646]
- KLLA0_B09790g: uncharacterized protein [K04563; EC 2.7.11.22]
- KLLA0_E20791g: uncharacterized protein [K06649]
- KLLA0_C01826g: uncharacterized protein [K06648]
- KLLA0_F06490g: uncharacterized protein [K06650]
- KLLA0_C00374g: uncharacterized protein [K09359]
- KLLA0_A02629g: uncharacterized protein [K09235]
- KLLA0_D13310g: uncharacterized protein [K08139]
- KLLA0_F05181g: uncharacterized protein [K08139]
- KLLA0_E00287g: uncharacterized protein [K08139]
- KLLA0_E20945g: uncharacterized protein [K08139]
- KLLA0_A03806g: uncharacterized protein [K12761; EC 2.7.11.1]
- KLLA0_F24750g: uncharacterized protein [K12762]
- KLLA0_D10956g: uncharacterized protein [K04630]
- KLLA0_C13387g: uncharacterized protein [K07827]
- KLLA0_F15708g: uncharacterized protein [K01768; EC 4.6.1.1]
- KLLA0_B07205g: uncharacterized protein [K04345; EC 2.7.11.11]
- KLLA0_D03190g: uncharacterized protein [K04345; EC 2.7.11.11]
- KLLA0_F26961g: uncharacterized protein [K09468]
- KLLA0_F04840g: uncharacterized protein [K12763]
- KLLA0_F02838g: uncharacterized protein [K12765; EC 2.7.11.1]
- KLLA0_D05797g: uncharacterized protein [K03085]
- KLLA0_D15565g: uncharacterized protein [K06651]
- KLLA0_C03586g: uncharacterized protein [K02213]
- KLLA0_E22287g: uncharacterized protein [K12414]
- KLLA0_B05016g: uncharacterized protein [K02603]
- KLLA0_F18590g: uncharacterized protein [K02604]
- KLLA0_F13002g: uncharacterized protein [K02605]
- KLLA0_C16984g: uncharacterized protein [K02606]
- KLLA0_C02607g: uncharacterized protein [K02607]
- KLLA0_F24112g: uncharacterized protein [K02608]
- KLLA0_F12584g: uncharacterized protein [K02540; EC 5.6.2.3]
- KLLA0_E22243g: uncharacterized protein [K02541; EC 5.6.2.3]
- KLLA0_C17512g: uncharacterized protein [K02212; EC 5.6.2.3]
- KLLA0_D09262g: uncharacterized protein [K02209; EC 5.6.2.3]
- KLLA0_F10087g: uncharacterized protein [K02542; EC 5.6.2.3]
- KLLA0_E23189g: uncharacterized protein [K02210; EC 5.6.2.3]
- KLLA0_F19822g: uncharacterized protein [K06628]
- KLLA0_C04345g: uncharacterized protein [K02214; EC 2.7.11.1]
- KLLA0_F11660g: uncharacterized protein [K02309]
- KLLA0_F17006g: uncharacterized protein [K12766; EC 2.7.11.1]
- KLLA0_F20680g: uncharacterized protein [K09243]
- KLLA0_D14575g: uncharacterized protein [K10878]
- KLLA0_F11957g: uncharacterized protein [K10872]
- KLLA0_C10879g: uncharacterized protein [K12768]
- KLLA0_F24420g: uncharacterized protein [K12769]
- KLLA0_A10571g: uncharacterized protein [K12770]
- KLLA0_C00979g: uncharacterized protein [K12771; EC 2.7.11.1]
- KLLA0_F08679g: uncharacterized protein [K12772]
- KLLA0_B08129g: uncharacterized protein [K12773]
- KLLA0_C16445g: uncharacterized protein [K06659]
- KLLA0_C06138g: uncharacterized protein [K06660; EC 2.7.11.21]
- KLLA0_F00770g: uncharacterized protein [K12575]
- KLLA0_B06622g: uncharacterized protein [K06639; EC 3.1.3.16, 3.1.3.48]
- KLLA0_F12496g: uncharacterized protein [K06269; EC 3.1.3.16]
- KLLA0_B01111g: uncharacterized protein [K06269; EC 3.1.3.16]
- KLLA0_F23507g: uncharacterized protein [K12776; EC 2.7.11.1]
- KLLA0_F20405g: uncharacterized protein [K12777]
- KLLA0_C07623g: uncharacterized protein [K12778]
- KLLA0_C14696g: uncharacterized protein [K12779]
- KLLA0_B07579g: uncharacterized protein [K03114; EC 2.7.11.1]
- KLLA0_C04840g: uncharacterized protein [K02544]
- KLLA0_E19383g: uncharacterized protein [K06663]
- KLLA0_F00330g: uncharacterized protein [K02830; EC 3.1.11.2]
- KLLA0_C17820g: uncharacterized protein [K06662]
- KLLA0_C15785g: uncharacterized protein [K02543]
- KLLA0_F11143g: uncharacterized protein [K02831; EC 2.7.11.-]
- KLLA0_F01276g: uncharacterized protein [K02216; EC 2.7.11.1]
- KLLA0_D15136g: uncharacterized protein [K02365; EC 3.4.22.49]
- KLLA0_D07502g: uncharacterized protein [K06636]
- KLLA0_A00286g: uncharacterized protein [K06669]
- KLLA0_A02981g: uncharacterized protein [K12780]
- KLLA0_F27797g: uncharacterized protein [K06671]
- KLLA0_D09438g: uncharacterized protein [K02537]
- KLLA0_E19141g: uncharacterized protein [K06679]
- KLLA0_D08118g: uncharacterized protein [K03348]
- KLLA0_D16324g: uncharacterized protein [K03349]
- KLLA0_E20857g: uncharacterized protein [K03350]
- KLLA0_F19316g: uncharacterized protein [K03351]
- KLLA0_C10010g: uncharacterized protein [K03352]
- KLLA0_E08009g: uncharacterized protein [K03353]
- KLLA0_A05258g: uncharacterized protein [K03355]
- KLLA0_A00847g: uncharacterized protein [K03357]
- KLLA0_E17711g: uncharacterized protein [K03358]
- KLLA0_E16853g: uncharacterized protein [K12416]
- KLLA0_F10791g: uncharacterized protein [K03363]
- KLLA0_F22605g: uncharacterized protein [K02178; EC 2.7.11.1]
- KLLA0_A07865g: uncharacterized protein [K11582]
- KLLA0_F08085g: uncharacterized protein [K11584]
- KLLA0_F05357g: uncharacterized protein [K04382; EC 3.1.3.16]
- KLLA0_F07689g: uncharacterized protein [K03456]
- KLLA0_E15863g: uncharacterized protein [K12782]
- KLLA0_A09361g: uncharacterized protein [K12783]
- KLLA0_C04191g: uncharacterized protein [K06683; EC 2.7.11.1]
